Protein modification > dephosphorylation > tyrosine protein phosphatase (PTP) superfamily > LMW PTP phosphatase
Cyanidioschyzon merolae, MapMan bin assignment (Mercator4 X4, Ensembl Plants 39)

Identifier: 18.10.2.3
Parent bin: Protein modification > dephosphorylation > tyrosine protein phosphatase (PTP) superfamily

Genes assigned to this bin (1):
- CYME_CME061C (similar to protein-tyrosine-phosphatase-like protein)
